Benzoate degradation in Secundilactobacillus silagincola
Subsystem of Lactobacillus silagincola strain IWT5 (Tjmoutinho/Lactobacillus), a genome-scale metabolic model of Secundilactobacillus silagincola. It holds 5 reactions and 5 genes.
The model file names no subsystems; reactions are grouped by the subsystem or pathway that their identifiers have in BiGG, VMH, KEGG or MetaCyc, so a group may be only a fragment of its pathway.

1. (S)-3-Hydroxybutanoyl-CoA:NADP+ oxidoreductase, EC 1.1.1.157
   NADP + (S)-3-Hydroxybutyryl-CoA <=> NADPH + H+ + Acetoacetyl-CoA  (cytosol)
   Genes: (1714681_._3_._peg_._113 or 1714681_._3_._peg_._704 or 1714681_._3_._peg_._712) or (1714681_._3_._peg_._113 or 1714681_._3_._peg_._704 or 1714681_._3_._peg_._712)

2. rxn11610, EC 3.7.1.-
   H2O + 4-Carboxy-2-hydroxymuconate semialdehyde <=> Formate + H+ + 4-Methylene-2-oxoglutarate  (cytosol)
   Genes: 1714681_._3_._peg_._318

3. 4-Carboxymuconolactone carboxy-lyase, EC 4.1.1.44
   H+ + 4-Carboxymuconolactone => CO2 + 3-oxoadipate-enol-lactone  (cytosol)
   Genes: 1714681_._3_._peg_._2341

4. rxn03873, EC 3.7.1.-, 3.7.1.21
   2 H2O + 6-Ketoxycyclohex-1-ene-1-carboxyl-CoA <=> H+ + 3-Hydroxypimelyl-CoA  (cytosol)
   Genes: 1714681_._3_._peg_._318

5. 4-hydroxybenzoate,NADH:oxygen oxidoreductase (1-hydroxylating, decarboxylating), EC 1.14.13.64
   H2O + NAD + CO2 + Quinol => NADH + O2 + 2 H+ + 4-Hydroxybenzoate  (cytosol)

Genes: 1714681_._3_._peg_._113, 1714681_._3_._peg_._704, 1714681_._3_._peg_._712, 1714681_._3_._peg_._318, 1714681_._3_._peg_._2341